Pyrimidine degradation in Clostridium ultunense Esp

Genome GCF_900120235.1 (Tissierellia); 5 of 7 orthologous groups present.

- PncA, Ureidoacrylate amidohydrolase (COG1335; EC 3.5.1.110): CUESP1_RS01825 (WP_005582343.1, 172 aa), CUESP1_RS04370 (WP_005588377.1, 203 aa), CUESP1_RS11320 (WP_005586937.1, 238 aa)
  (1) (Z)-3-ureidoacrylate + H2O + H(+) = (Z)-3-aminoacrylate + NH4(+) + CO2. (2) (Z)-2-methylureidoacrylate + H2O + H(+) = (Z)-2-methylaminoacrylate + NH4(+) + CO2
- RidA, Enamine deaminase RidA (COG0251; EC 3.5.99.10): CUESP1_RS12105 (WP_040356029.1, 124 aa)
  (1) 2-iminobutanoate + H2O = 2-oxobutanoate + NH4(+). (2) 2-iminopropanoate + H2O = pyruvate + NH4(+)
- NfnB, Malonic semialdehyde reductase (COG0778; EC 1.1.1.298): CUESP1_RS01895 (WP_051430688.1, 269 aa), CUESP1_RS01945 (WP_005582371.1, 250 aa), CUESP1_RS01955 (WP_005582374.1, 170 aa), CUESP1_RS02320 (WP_005585155.1, 168 aa), CUESP1_RS06010 (WP_025640830.1, 246 aa)
  3-hydroxypropanoate + NADP(+) = 3-oxopropanoate + NADPH + H(+)
- RutF, NADH-flavin reductase (COG1853; EC 1.5.1.42): CUESP1_RS04920 (WP_005582601.1, 176 aa)
  FMNH2 + NAD(+) = FMN + NADH + 2 H(+)
- UraA, Xanthine/uracil permease (COG2233): CUESP1_RS10685 (WP_005588854.1, 437 aa), CUESP1_RS15465 (WP_005588580.1, 421 aa)
Not found in this genome: SsuD (COG2141), YdfG (COG4221)
